MapMan bin: Protein biosynthesis > cytosolic ribosome > small subunit (SSU) > SSU proteome > RPS19 component
Species: Arabidopsis thaliana
Database: MapMan bin assignment (Mercator4 X4, Ensembl Plants 39)
Identifier: 17.1.2.1.21
Parent bin: Protein biosynthesis > cytosolic ribosome > small subunit (SSU) > SSU proteome

Genes assigned to this bin (2):
- AT5G15520 (Ribosomal protein S19e family protein)
- AT3G02080 (Ribosomal protein S19e family protein)
